Chlamydomonas reinhardtii: enzymatic reactions outside pathways, EC 2.3

Source: ChlamyCyc

Reactions:
- a [protein] with an N-terminal L-glutamine => a [protein] with an N-terminal 5-oxo-L-proline + ammonium (EC 2.3.2.5; RXN-19145; spontaneous)
   enzyme: glutaminyl-peptide cyclotransferase, encoded by Cre02.g108100, Cre11.g476150; evidence: computational
- N-acetylneuraminate + acetyl-CoA <=> N-acetyl-9-O-acetylneuraminate + coenzyme A (EC 2.3.1.45; RXN-7864)
   enzyme: N-acetylneuraminate 7-O(or 9-O)-acetyltransferase, encoded by Cre09.g389950; evidence: computational
- 2 acetyl-CoA <=> acetoacetyl-CoA + coenzyme A (EC 2.3.1.16, 2.3.1.9; ACETYL-COA-ACETYLTRANSFER-RXN)
   enzyme: acetyl-CoA acetyltransferase, encoded by Cre02.g146050; evidence: computational
- acetyl-CoA + an N-terminal-L-methionyl-L-phenylalanyl-[protein] => an N-terminal Nα-acetyl-L-methionyl-L-phenylalanyl-[protein] + coenzyme A + H+ (EC 2.3.1.258, 2.3.1.256; RXN-17856)
   enzyme: N-terminal L-methionine Nα-acetyltransferase, encoded by Cre14.g623800, Cre11.g467526, Cre02.g101850, Cre13.g583217, Cre06.g300650, Cre06.g278225, Cre17.g705950; evidence: computational
- acetyl-CoA + an N-terminal L-methionyl-[transmembrane protein] => an N-terminal Nα-acetyl-L-methionyl-[transmembrane protein] + coenzyme A + H+ (EC 2.3.1.259; RXN-17872)
   enzyme: N-terminal methionine Nα-acetyltransferase, encoded by Cre10.g464750, Cre06.g282250; evidence: computational
- acetyl-CoA + an N-terminal L-methionyl-L-lysyl-[protein] => an N-terminal Nα-acetyl-L-methionyl-L-lysyl-[protein] + coenzyme A + H+ (EC 2.3.1.258; RXN-17867)
   enzyme: N-terminal L-methionine Nα-acetyltransferase, encoded by Cre17.g705950, Cre13.g583217, Cre02.g101850, Cre11.g467526, Cre06.g278225; evidence: computational
- L-alanyl-[AmbE non-ribosomal peptide synthase] + L-alanyl-L-glutamyl-[AmbE non-ribosomal peptide synthase] => L-alanyl-L-glutamyl-L-alanyl--[AmbE non-ribosomal peptide synthase] + an ambE non-ribosomal peptide synthase + H+ (EC 2.3.1; RXN-18807)
   enzyme: L-alanyl-L-glutamyl-[AmbE]:L-alanyl[AmbB] L-alanyl-L-glutamyltransferase, encoded by Cre06.g269250, Cre13.g568250; evidence: computational
- acetyl-CoA + an N-terminal-L-methionyl-L-tyrosyl-[protein] => an N-terminal Nα-acetyl-L-methionyl-L-tyrosyl-[protein] + coenzyme A + H+ (EC 2.3.1.258, 2.3.1.256; RXN-17858)
   enzyme: N-terminal L-methionine Nα-acetyltransferase, encoded by Cre14.g623800, Cre13.g583217, Cre02.g101850, Cre17.g705950, Cre11.g467526, Cre06.g300650, Cre06.g278225; evidence: computational
- a pimeloyl-[acp] + L-alanine + H+ => 8-amino-7-oxononanoate + CO2 + a soluble [acyl-carrier protein] (EC 2.3.1.47; RXN-11484)
   enzyme: 8-amino-7-oxononanoate synthase, encoded by Cre17.g733702, Cre17.g733650, Cre08.g373347; evidence: computational
- an N-terminal L-alanyl-[S5 protein of 30S ribosome] + acetyl-CoA => an N-terminal N-acetyl-L-alanyl-[S5 protein of 30S ribosome] + coenzyme A + H+ (EC 2.3.1.267; RXN-18434)
   enzyme: ribosomal-protein-S5-alanine N-acetyltransferase, encoded by Cre09.g407373, Cre11.g475100, Cre16.g657150, Cre02.g084550, Cre01.g010100; evidence: computational
- an N-terminal-L-methionyl-L-asparaginyl-[protein] + acetyl-CoA => an N-terminal-Nα-acetyl-L-methionyl-L-asparaginyl-[protein] + coenzyme A + H+ (EC 2.3.1.254; RXN-17850)
   enzyme: N-terminal methionine Nα-acetyltransferase, encoded by Cre07.g331475, Cre08.g383150, Cre06.g278225; evidence: computational
- maltose + acetyl-CoA => 6-O-acetyl-α-D-glucopyranosyl-(1→4)-D-glucose + coenzyme A (EC 2.3.1.79; MALTACETYLTRAN-RXN)
   enzyme: maltose O-acetyltransferase, encoded by Cre10.g454150; evidence: computational
- a 1-(1-alkenyl)-sn-glycero-3-phosphocholine + an acyl-CoA <=> a plasmenylcholine + coenzyme A (EC 2.3.1.25; PLASMALOGEN-SYNTHASE-RXN)
   enzyme: Plasmalogen synthase, encoded by Cre10.g460350, Cre05.g248150, Cre17.g707300; evidence: computational
- acetyl-CoA + an N-terminal-L-methionyl-L-alanyl-[protein] => an N-terminal-Nα-acetyl-L-methionyl-L-alanyl-[protein] + coenzyme A + H+ (EC 2.3.1.258; RXN-17869)
   enzyme: N-terminal L-methionine Nα-acetyltransferase, encoded by Cre13.g583217, Cre17.g705950, Cre02.g101850, Cre11.g467526, Cre06.g278225; evidence: computational
- a long-chain acyl-CoA + a long-chain alcohol => coenzyme A + a long-chain alcohol--long-chain acyl wax ester (EC 2.3.1.75; 2.3.1.75-RXN)
   enzyme: long-chain-alcohol O-fatty-acyltransferase, encoded by Cre02.g098050, Cre07.g349650, Cre16.g685300, Cre07.g349900, Cre06.g308700, Cre07.g350050, Cre12.g548651, Cre07.g349966; evidence: computational
- coenzyme A + 3α,7α,12α-trihydroxy-24-oxo-5-β-cholestanoyl CoA => choloyl-CoA + propanoyl-CoA (EC 2.3.1.176; 2.3.1.176-RXN)
   enzyme: choloyl-CoA:propanoyl-CoA C-acyltransferase, encoded by Cre14.g633550; evidence: computational
- an N-terminal-L-methionyl-L-glutamyl-[protein] + acetyl-CoA => an N-terminal Nα-acetyl-L-methionyl-L-glutamyl-[protein] + coenzyme A + H+ (EC 2.3.1.254; RXN-17853)
   enzyme: N-terminal methionine Nα-acetyltransferase, encoded by Cre07.g331475, Cre08.g383150, Cre06.g278225; evidence: computational
- an [E1 NEDD8-activating enzyme]-S-[NEDD8 protein]-yl-L-cysteine + an [E2 NEDD8-conjugating enzyme]-L-cysteine => an [E1 NEDD8-activating enzyme]-L-cysteine + an [E2 NEDD8-conjugating enzyme]-S-[NEDD8-protein]-yl-L-cysteine (EC 2.3.2; RXN-18741)
   enzyme: E2 NEDD8-conjugating enzyme, encoded by Cre08.g370850; evidence: computational
- acetyl-CoA + an N-terminal-L-methionyl-L-threonyl-[protein] => an N-terminal Nα-acetyl-L-methionyl-L-threonyl-[protein] + coenzyme A + H+ (EC 2.3.1.258; RXN-17871)
   enzyme: N-terminal L-methionine Nα-acetyltransferase, encoded by Cre13.g583217, Cre17.g705950, Cre02.g101850, Cre11.g467526, Cre06.g278225; evidence: computational
- an [E2 ubiquitin-conjugating enzyme]-S-ubiquitinyl-L-cysteine + a [HECT-type E3 ubiquitin transferase]-L-cysteine => an [E2 ubiquitin-conjugating enzyme]-L-cysteine + a [HECT-type E3 ubiquitin transferase]-S-ubiquitinyl-L-cysteine (EC 2.3.2.26; RXN-15559)
   enzyme: HECT-type E3 ubiquitin transferase, encoded by Cre01.g022100, Cre07.g312900, Cre12.g533750, Cre16.g690750, Cre06.g280300, Cre12.g486050, Cre02.g099100, Cre10.g433900, Cre12.g548100, Cre08.g358560, Cre08.g364550, Cre11.g467609, Cre03.g159200, Cre02.g114350, Cre01.g012450; evidence: computational
- a [HECT-type E3 ubiquitin transferase]-S-ubiquitinyl-L-cysteine + a [protein]-L-lysine => a [HECT-type E3 ubiquitin transferase]-L-cysteine + a [protein]-N6-monoubiquitinyl-L-lysine + H+ (EC 2.3.2.26; RXN-15560)
   enzyme: HECT-type E3 ubiquitin transferase, encoded by Cre01.g022100, Cre07.g312900, Cre01.g012450, Cre12.g533750, Cre16.g690750, Cre06.g280300, Cre12.g486050, Cre08.g358560, Cre10.g433900, Cre12.g548100, Cre11.g467609, Cre02.g099100, Cre08.g364550, Cre03.g159200, Cre02.g114350; evidence: computational
- an L-arginyl-[tRNAArg] + an N-terminal L-glutamyl-[protein] => a tRNAArg + an N-terminal L-arginiyl-L-glutamyl-[protein] + H+ (EC 2.3.2.8; RXN-17888)
   enzyme: arginyl-tRNA--protein transferase, encoded by Cre13.g580600; evidence: computational
- an [E2 ubiquitin-conjugating enzyme]-S-ubiquitinyl-L-cysteine + a [protein]-L-lysine => an [E2 ubiquitin-conjugating enzyme]-L-cysteine + a [protein]-N6-monoubiquitinyl-L-lysine + H+ (EC 2.3.2.27; RXN-15561)
   enzyme: RING-type E3 ubiquitin transferase, encoded by Cre12.g517600, Cre17.g739100, Cre03.g173900, Cre03.g185750, Cre03.g178550, Cre01.g007350, Cre12.g543303, Cre04.g217922, Cre12.g544327, Cre17.g747747, Cre17.g705450, Cre02.g085701, Cre01.g016800, Cre15.g641750, Cre01.g018900, Cre06.g285100, Cre10.g417850, Cre07.g350900, Cre17.g716850, Cre14.g633901, Cre14.g612850, Cre01.g035400, Cre14.g614400, Cre16.g689250, Cre17.g721950, Cre17.g724400, Cre03.g169050, Cre09.g396475, Cre07.g350867, Cre12.g516500, Cre02.g106000, Cre12.g520000, Cre13.g585350, Cre01.g040500, Cre10.g444100, Cre01.g048000, Cre10.g443950, Cre01.g009101, Cre10.g454400, Cre07.g337050, Cre09.g398350, Cre12.g545600, Cre05.g230803, Cre03.g212081, Cre13.g583750, Cre10.g438150, Cre10.g442750, Cre06.g278114, Cre13.g602700, Cre10.g457000, Cre08.g383702, Cre13.g576550, Cre06.g277300, Cre10.g458650, Cre06.g278179, Cre08.g371400, Cre07.g342700, Cre03.g204801, Cre03.g206481, Cre01.g035700, Cre07.g332700, Cre02.g095110, Cre05.g240533, Cre01.g051700, Cre03.g180151, Cre10.g454300, Cre08.g383550, Cre10.g457050, Cre08.g383900, Cre03.g210625, Cre14.g625802, Cre12.g510300, Cre13.g581801, Cre01.g046237, Cre08.g358576, Cre05.g234654, Cre01.g000750, Cre03.g161500, Cre17.g718300, Cre03.g172600, Cre04.g213800, Cre01.g060712, Cre08.g381900, Cre16.g669350, Cre13.g580750, Cre09.g409650, Cre09.g400738, Cre17.g696450, Cre07.g357950, Cre02.g110000, Cre12.g500700, Cre09.g399439, Cre03.g145847, Cre10.g442450, Cre06.g288450, Cre05.g248550, Cre11.g476250, Cre12.g507200, Cre07.g332750, Cre05.g247500, Cre08.g365550, Cre11.g479650, Cre02.g098100, Cre16.g651400, Cre03.g150850, Cre10.g464700, Cre13.g603400, Cre13.g604750, Cre09.g399550, Cre01.g007774, Cre10.g455750, Cre04.g212401, Cre16.g649833, Cre05.g234200, Cre16.g680117, Cre02.g098200, Cre17.g696300, Cre16.g686285, Cre02.g142286, Cre02.g073650, Cre13.g590900, Cre02.g085050, Cre02.g114900, Cre03.g163850, Cre12.g553650, Cre12.g549250, Cre16.g649150, Cre09.g390356, Cre05.g231050, Cre12.g524350, Cre06.g294600, Cre16.g682350, Cre16.g683437, Cre17.g743847, Cre02.g142700, Cre09.g392505, Cre12.g553800, Cre05.g238374, Cre07.g350450, Cre06.g278136, Cre12.g543450, Cre06.g304000, Cre02.g089237, Cre10.g453350, Cre12.g508853, Cre15.g635750, Cre16.g672350, Cre08.g375801, Cre02.g142086, Cre17.g721400, Cre01.g010950, Cre06.g252100, Cre07.g327250, Cre06.g287650, Cre10.g443700, Cre03.g200651, Cre13.g592100, Cre03.g144344, Cre07.g331700, Cre07.g334650, Cre12.g516050, Cre12.g517800, Cre05.g236550, Cre06.g278187, Cre09.g389450, Cre03.g145487, Cre12.g528400, Cre12.g532050, Cre17.g703050, Cre12.g517850, Cre12.g519150, Cre10.g438200, Cre12.g501450, Cre10.g422050; evidence: computational
- an [E1 ubiquitin-activating enzyme]-S-ubiquitinyl-L-cysteine + an [(E3-independent) E2 ubiquitin-conjugating enzyme]-L-cysteine => an [E1 ubiquitin-activating enzyme]-L-cysteine + an [(E3-independent) E2 ubiquitin-conjugating enzyme]-S-ubiquitinyl-L-cysteine (EC 2.3.2.24; RXN-16314)
   enzyme: ubiquitin-conjugating enzyme E2 (E3-independent), encoded by Cre05.g247600, Cre06.g292800; evidence: computational
- an [E1 ubiquitin-activating enzyme]-S-ubiquitinyl-L-cysteine + a [protein]-L-lysine <=> an [E1 ubiquitin-activating enzyme]-L-cysteine + a [protein]-N6-monoubiquitinyl-L-lysine + H+ (EC 2.3.2.24; RXN-16302)
   enzyme: (E3-independent) E2 ubiquitin-conjugating enzyme, encoded by Cre06.g292800, Cre05.g247600; evidence: computational
- an acyl-CoA + sphingosine => a sphingosine ceramide + coenzyme A + H+ (EC 2.3.1.24; RXN-20352)
   enzyme: Sphingosine N-acyltransferase, encoded by Cre09.g401100, Cre12.g514000, Cre16.g671685, Cre12.g504050, Cre12.g514300; evidence: computational
- an [(E3-independent) E2 ubiquitin-conjugating enzyme]-S-ubiquitinyl-L-cysteine + a [protein]-L-lysine => a [protein]-N6-monoubiquitinyl-L-lysine + an [(E3-independent) E2 ubiquitin-conjugating enzyme]-L-cysteine + H+ (EC 2.3.2.24; RXN-16313)
   enzyme: ubiquitin-conjugating enzyme E2 (E3-independent), encoded by Cre06.g292800, Cre05.g247600; evidence: computational
- 2 malonyl-CoA + 5 (S)-methylmalonyl-CoA + 7 NADPH + 15 H+ + (2S)-ethylmalonyl-CoA <=> tylactone + 8 coenzyme A + 8 CO2 + 3 H2O + 7 NADP+ (EC 2.3.1; RXN-15064)
   enzyme: tylactone synthase, encoded by Cre09.g388900; evidence: computational
- acetyl-CoA + an N-terminal-L-methionyl-L-seryl-[protein] => an N-terminal Nα-acetyl-L-methionyl-L-seryl-[protein] + coenzyme A + H+ (EC 2.3.1.258; RXN-17870)
   enzyme: N-terminal L-methionine Nα-acetyltransferase, encoded by Cre13.g583217, Cre02.g101850, Cre17.g705950, Cre11.g467526, Cre06.g278225; evidence: computational
- L-lysine + acetyl phosphate <=> H+ + phosphate + N6-acetyl-L-lysine (EC 2.3.1.32; LYSINE-N-ACETYLTRANSFERASE-RXN)
   enzyme: Lysine N-acetyltransferase, encoded by Cre09.g395917; evidence: computational
- acetoacetyl-CoA + H2O + acetyl-CoA <=> H+ + coenzyme A + (S)-3-hydroxy-3-methylglutaryl-CoA (EC 2.3.3.10; HYDROXYMETHYLGLUTARYL-COA-SYNTHASE-RXN)
   enzyme: hydroxymethyl glutaryl-CoA synthase, encoded by Cre16.g678850; evidence: computational
- an (S-diacyl-sn-glyceryl)-L-cysteinyl-[apolipoprotein] + a phosphoglyceride => an N-acyl-(S-diacyl-sn-glyceryl)-L-cysteinyl-[lipoprotein] + a 1-lyso-phospholipid + H+ (EC 2.3.1.269; RXN-17363)
   enzyme: apolipoprotein N-acyltransferase, encoded by Cre06.g277550; evidence: computational
- acetyl-CoA + an N-terminal-L-methionyl-L-leucyl-[protein] => an N-terminal Nα-acetyl-L-methionyl-L-leucyl-[protein] + coenzyme A + H+ (EC 2.3.1.256, 2.3.1.258; RXN-17854)
   enzyme: N-terminal L-methionine Nα-acetyltransferase, encoded by Cre14.g623800, Cre13.g583217, Cre17.g705950, Cre02.g101850, Cre11.g467526, Cre06.g300650, Cre06.g278225; evidence: computational
- acetyl-CoA + a 2-arylethylamine <=> coenzyme A + an N-acetyl-2-arylethylamine + H+ (EC 2.3.1.87; ARALKYLAMINE-N-ACETYLTRANSFERASE-RXN)
   enzyme: arylethylamine acetylase, encoded by Cre17.g729750, Cre01.g002250, Cre10.g464264, Cre17.g739426; evidence: computational
- N-acetylneuraminate + acetyl-CoA <=> N-acetyl-7-O-acetylneuraminate + coenzyme A (EC 2.3.1.45; 2.3.1.45-RXN)
   enzyme: N-acetylneuraminate 7-O(or 9-O)-acetyltransferase, encoded by Cre09.g389950; evidence: computational
- an L-arginyl-[tRNAArg] + an N-terminal 3-sulfo-L-alanyl-[protein] => a tRNAArg + an N-terminal L-arginiyl-3-sulfo-L-alanyl-[protein] + H+ (EC 2.3.2.8; RXN-17891)
   enzyme: arginyl-tRNA--protein transferase, encoded by Cre13.g580600; evidence: computational
- an [E2 NEDD8-conjugating enzyme]-S-[NEDD8-protein]-yl-L-cysteine + a [cullin]-L-lysine => an [E2 NEDD8-conjugating enzyme]-L-cysteine + a [cullin]-N6-[NEDD8-protein]-yl-L-lysine + H+ (EC 2.3.2.32; RXN-18740)
   enzyme: E3 NEDD8 transferase, encoded by Cre01.g014850, Cre12.g487400; evidence: computational
- kanamycin B + acetyl-CoA => H+ + N6'-acetylkanamycin-B + coenzyme A (EC 2.3.1.82; AMINOGLYCOSIDE-N6-ACETYLTRANSFERASE-RXN)
   enzyme: Aminoglycoside 6'-N-acetyltransferase, encoded by Cre16.g662650; evidence: computational
- an N-terminal-L-methionyl-L-glutaminyl-[protein] + acetyl-CoA => an N-terminal Nα-acetyl-L-methionyl-L-glutaminyl-[protein] + coenzyme A + H+ (EC 2.3.1.254; RXN-17851)
   enzyme: N-terminal methionine Nα-acetyltransferase, encoded by Cre07.g331475, Cre08.g383150, Cre06.g278225; evidence: computational
- a 5-L-glutamyl-[peptide] + an amino acid => an α-(5-L-glutamyl)-amino acid + a peptide + 2 H+ (EC 2.3.2.2; GAMMA-GLUTAMYLTRANSFERASE-RXN)
   enzyme: γ-glutamyltranspeptidase, encoded by Cre10.g451950, Cre17.g698650; evidence: computational
- a [protein]-N6-acetyl-L-lysine + NAD+ + H2O => a [protein]-L-lysine + 2''-O-acetyl-ADP-ribose + nicotinamide (EC 2.3.1.cc; RXN0-7078)
   enzyme: protein-lysine deacetylase, encoded by Cre10.g462200, Cre05.g234663, Cre12.g524650; evidence: computational
- a palmitoleoyl-[acp] + a malonyl-[acp] + H+ => an (11Z)-3-oxooctadec-11-enoyl-[acp] + CO2 + a soluble [acyl-carrier protein] (EC 2.3.1.179; 2.3.1.179-RXN)
   enzyme: 3-oxo-cis-vaccenoyl-[acp] synthase, encoded by Cre07.g335300; evidence: computational
- 4-aminobenzoyl-CoA + 15 malonyl-CoA + 4 (S)-methylmalonyl-CoA + 28 NADPH + 47 H+ <=> candicinolide + 20 coenzyme A + 15 CO2 + 16 H2O + 28 NADP+ (EC 2.3.1; RXN-15954)
   enzyme: candicidin polyketide synthase, encoded by Cre10.g449750; evidence: computational
- a sterol + a phosphatidylcholine <=> a 1-acyl-sn-glycero-3-phosphocholine + a steryl-ester (EC 2.3.1.43; 2.3.1.43-RXN)
   enzyme: Phosphatidylcholine--sterol O-acyltransferase, encoded by Cre02.g144005, Cre03.g154750, Cre16.g680300, Cre14.g615650; evidence: computational
- an [E1 ubiquitin-activating enzyme]-S-ubiquitinyl-L-cysteine + an [E2 ubiquitin-conjugating enzyme]-L-cysteine => an [E1 ubiquitin-activating enzyme]-L-cysteine + an [E2 ubiquitin-conjugating enzyme]-S-ubiquitinyl-L-cysteine (EC 2.3.2.23; RXN-15556)
   enzyme: ubiquitin-conjugating enzyme E2, encoded by Cre08.g372400, Cre12.g491500, Cre07.g342551, Cre06.g292800, Cre01.g046850, Cre03.g202897, Cre13.g570300, Cre12.g546650, Cre06.g297650, Cre06.g294850, Cre02.g142000, Cre02.g141450, Cre01.g026600, Cre12.g515450, Cre01.g019450, Cre16.g693700, Cre09.g386400, Cre05.g240150, Cre01.g027200, Cre03.g167000, Cre10.g430050; evidence: computational
- a hexanoyl-[acp] + 7 malonyl-CoA + 5 H+ => norsolorinate anthrone + a soluble [acyl-carrier protein] + 7 coenzyme A + 7 CO2 + 2 H2O (EC 2.3.1.221; RXN-9479)
   enzyme: norsolorinate anthrone synthase, encoded by Cre06.g290800; evidence: computational
- an N-terminal-L-methionyl-L-aspartyl-[protein] + acetyl-CoA => an N-terminal-Nα-acetyl-L-methionyl-L-aspartyl-[protein] + coenzyme A + H+ (EC 2.3.1.254; RXN-17852)
   enzyme: N-terminal methionine Nα-acetyltransferase, encoded by Cre07.g331475, Cre08.g383150, Cre06.g278225; evidence: computational
- an α 2,8-linked polysialic acid + acetyl-CoA <=> an α 2,8-linked polysialic acid acetylated at O-7 + coenzyme A (EC 2.3.1.136; POLYSIALIC-ACID-O-ACETYLTRANSFERASE-RXN)
   enzyme: Polysialic-acid O-acetyltransferase, encoded by Cre07.g354550; evidence: computational
- an N-terminal-L-methionyl-L-isoleucyl-[protein] + acetyl-CoA => an N-terminal Nα-acetyl-L-methionyl-L-isoleucyl-[protein] + coenzyme A + H+ (EC 2.3.1.256; RXN-17855)
   enzyme: N-terminal methionine Nα-acetyltransferase, encoded by Cre06.g300650, Cre06.g278225, Cre14.g623800; evidence: computational
- L-alanyl-[AmbB non-ribosomal peptide synthase] + L-glutamyl-[ambE non-ribosomal peptide synthase] => L-alanyl-L-glutamyl-[AmbE non-ribosomal peptide synthase] + an AmbB non-ribosomal peptide synthase + H+ (EC 2.3.1; RXN-18805)
   enzyme: L-alanyl-[AmbB]:L-glutamyl-[AmbE] L-alanyltransferase, encoded by Cre13.g568250, Cre06.g269250; evidence: computational
- an N-terminal-L-methionyl-L-tryptophyl-[protein] + acetyl-CoA => an N-terminal Nα-acetyl-L-methionyl-L-tryptophyl-[protein] + coenzyme A + H+ (EC 2.3.1.256; RXN-17857)
   enzyme: N-terminal methionine Nα-acetyltransferase, encoded by Cre14.g623800, Cre06.g300650, Cre06.g278225; evidence: computational
- acetyl-CoA + a 1-alkyl-2-lyso-sn-glycero-3-phosphocholine => coenzyme A + a 2-acetyl-1-alkyl-sn-glycero-3-phosphocholine (EC 2.3.1.67; 2.3.1.67-RXN)
   enzyme: 1-alkylglycerophosphocholine O-acetyltransferase, encoded by Cre09.g402404, Cre06.g289800; evidence: computational
- an α 2,8-linked polysialic acid + acetyl-CoA <=> an α 2,8-linked polysialic acid acetylated at O-9 + coenzyme A (EC 2.3.1.136; RXN-15208)
   enzyme: Polysialic-acid O-acetyltransferase, encoded by Cre07.g354550; evidence: computational
- deacetylmycothiol + acetyl-CoA <=> H+ + mycothiol + coenzyme A (EC 2.3.1.189; RXN1G-4)
   enzyme: mycothiol synthase, encoded by Cre14.g614750; evidence: computational
- a 3-oxoacyl-CoA + coenzyme A => an acyl-CoA + acetyl-CoA (EC 2.3.1.16; RXN-20153)
   enzyme: Acetyl-CoA C-acyltransferase, encoded by Cre17.g723650; evidence: computational
- (L-threonylcarbamoyl)adenylate + an adenine37 in tRNA => an N6-L-threonylcarbamoyladenine37 in tRNA + AMP (EC 2.3.1.234; RXN-14570)
   enzyme: N6-L-threonylcarbamoyladenine synthase, encoded by Cre12.g547000, Cre14.g615500, Cre15.g639400; evidence: computational
- an L-arginyl-[tRNAArg] + an N-terminal L-aspartyl-[protein] => a tRNAArg + an N-terminal L-arginiyl-L-aspartyl-[protein] + H+ (EC 2.3.2.8; RXN-17889)
   enzyme: arginyl-tRNA--protein transferase, encoded by Cre13.g580600; evidence: computational
- acetyl-CoA + an N-terminal-L-methionyl-L-valyl-[protein] => an N-terminal Nα-acetyl-L-methionyl-L-valyl-[protein] + coenzyme A + H+ (EC 2.3.1.258; RXN-17868)
   enzyme: N-terminal L-methionine Nα-acetyltransferase, encoded by Cre02.g101850, Cre13.g583217, Cre17.g705950, Cre11.g467526, Cre06.g278225; evidence: computational
- acetyl-CoA + n malonyl-CoA + 2n NADPH + 4n H+ <=> a long-chain acyl-CoA + n coenzyme A + n CO2 + 2n NADP+ (EC 2.3.1.86; FATTY-ACYL-COA-SYNTHASE-RXN)
   enzyme: acyl-CoA:malonyl-CoA C-acyltransferase, encoded by Cre06.g309826; evidence: computational
- an acyl-[acyl-carrier protein] + a malonyl-[acp] + H+ => a 3-oxoacyl-[acp] + CO2 + a soluble [acyl-carrier protein] (EC 2.3.1.179, 2.3.1.41; 2.3.1.41-RXN)
   enzyme: β-ketoacyl [acyl-carrier protein] synthase, encoded by Cre06.g309826, Cre10.g438050, Cre11.g467723; evidence: computational
- an L-arginyl-[tRNAArg] + an N-terminal 3-sulfino-L-alanyl-[protein] => a tRNAArg + an N-terminal L-arginiyl-3-sulfino-L-alanyl-[protein] + H+ (EC 2.3.2.8; RXN-17890)
   enzyme: arginyl-tRNA--protein transferase, encoded by Cre13.g580600; evidence: computational
